MapMan bin: Cell wall organisation > pectin > rhamnogalacturonan II > biosynthesis > 2-keto-3-deoxymanno-octulosonic acid (KDO) biosynthesis
Species: Avicennia marina
Database: MapMan bin assignment (PLAZA 5.0)
Identifier: 21.3.3.1.2
Parent bin: Cell wall organisation > pectin > rhamnogalacturonan II > biosynthesis
Child terms with annotated genes: Cell wall organisation > pectin > rhamnogalacturonan II > biosynthesis > 2-keto-3-deoxymanno-octulosonic acid (KDO) biosynthesis > D-arabinose-5-phosphate isomerase (2); Cell wall organisation > pectin > rhamnogalacturonan II > biosynthesis > 2-keto-3-deoxymanno-octulosonic acid (KDO) biosynthesis > KDO-8-phosphate synthase (2); Cell wall organisation > pectin > rhamnogalacturonan II > biosynthesis > 2-keto-3-deoxymanno-octulosonic acid (KDO) biosynthesis > CMP-KDO synthetase (2)

Cell wall organisation > pectin > rhamnogalacturonan II > biosynthesis > 2-keto-3-deoxymanno-octulosonic acid (KDO) biosynthesis > D-arabinose-5-phosphate isomerase (2):
- MSTRG.11529
- MSTRG.23192

Cell wall organisation > pectin > rhamnogalacturonan II > biosynthesis > 2-keto-3-deoxymanno-octulosonic acid (KDO) biosynthesis > KDO-8-phosphate synthase (2):
- MSTRG.13089
- MSTRG.16093

Cell wall organisation > pectin > rhamnogalacturonan II > biosynthesis > 2-keto-3-deoxymanno-octulosonic acid (KDO) biosynthesis > CMP-KDO synthetase (2):
MSTRG.12913, MSTRG.15225
